Organism: Flavobacterium sangjuense. Proteins placed by automatic annotation (unreviewed entries).

Sub-pathway: XMP from IMP
Step 1 of 1: IMP dehydrogenase (EC 1.1.1.205). Genes: guaB (GS03_01893, A0A4P7PTV7)
  IMP + NAD(+) + H2O = XMP + NADH + H(+) [RHEA:11708]

Pathway: XMP biosynthesis via de novo pathway (purine metabolism) in Flavobacterium sangjuense.
